Organism: Thiogranum longum. Proteins placed by automatic annotation (unreviewed entries).

Sub-pathway: (S)-dihydroorotate from bicarbonate
Step 1 of 3: carbamoyl-phosphate synthase (glutamine-hydrolyzing) (EC 6.3.5.5); glutaminase (EC 3.5.1.2). Genes: carA (DFR30_1964, A0A4R1HDB6)
  hydrogencarbonate + L-glutamine + 2 ATP + H2O = carbamoyl phosphate + L-glutamate + 2 ADP + phosphate + 2 H(+) [RHEA:18633]
  L-glutamine + H2O = L-glutamate + NH4(+) [RHEA:15889]
Step 1 of 3: carbamoyl-phosphate synthase (glutamine-hydrolyzing) (EC 6.3.5.5); carbamoyl-phosphate synthase (ammonia) (EC 6.3.4.16). Genes: carB (DFR30_1963, A0A4R1HER0)
  hydrogencarbonate + L-glutamine + 2 ATP + H2O = carbamoyl phosphate + L-glutamate + 2 ADP + phosphate + 2 H(+) [RHEA:18633]
  hydrogencarbonate + NH4(+) + 2 ATP = carbamoyl phosphate + 2 ADP + phosphate + 2 H(+) [RHEA:18029]
Step 2 of 3: aspartate carbamoyltransferase (EC 2.1.3.2). Genes: pyrB (DFR30_0356, A0A4R1HAF4)
  carbamoyl phosphate + L-aspartate = N-carbamoyl-L-aspartate + phosphate + H(+) [RHEA:20013]
Step 3 of 3: dihydroorotase (EC 3.5.2.3). Genes: pyrC (DFR30_2395, A0A4R1HEE3)
  (S)-dihydroorotate + H2O = N-carbamoyl-L-aspartate + H(+) [RHEA:24296]

Sub-pathway: UMP from orotate
Step 1 of 2: orotate phosphoribosyltransferase (EC 2.4.2.10). Genes: pyrE (DFR30_0343, A0A4R1HIT9)
  orotidine 5'-phosphate + diphosphate = orotate + 5-phospho-alpha-D-ribose 1-diphosphate [RHEA:10380]
Step 2 of 2: orotidine-5'-phosphate decarboxylase (EC 4.1.1.23). Genes: pyrF (DFR30_1354, A0A4R1HCU6)
  orotidine 5'-phosphate + H(+) = UMP + CO2 [RHEA:11596]

Not placed at a step:
Member. Genes: pyrD (DFR30_0073, A0A4R1H567)
  (S)-dihydroorotate + A = orotate + AH2 [RHEA:18073]

Pathway: UMP biosynthesis via de novo pathway (pyrimidine metabolism) in Thiogranum longum.
